Fructose and mannose metabolism - Legionella clemsonensis
KEGG pathway lcd00051
Organism: Legionella clemsonensis (Prokaryotes > Bacteria > other Gammaproteobacteria > Legionella)
Genes are placed on KEGG's reference pathway by orthology. The organism may not use every step.
Class: Metabolism > Carbohydrate metabolism

[GDP-Man biosynthesis, Fru-6P => GDP-Man (module M01000, complete in this genome)]
(1) D-Fructose 6-phosphate <=> D-Mannose 6-phosphate. D-Mannose 6-phosphate <=> D-Fructose 6-phosphate (R00772, EC 5.3.1.8). Catalysed by mannose-1-phosphate guanylyltransferase / mannose-6-phosphate isomerase: algA (clem_09540).
(2) D-Mannose 6-phosphate <=> D-Mannose 1-phosphate (R01818, EC 5.4.2.8). Catalysed by phosphomannomutase / phosphoglucomutase: algC_1 (clem_05275), algC_2 (clem_12820).
(3) D-Mannose 1-phosphate => GDP-mannose. GTP + D-Mannose 1-phosphate <=> Diphosphate + GDP-mannose (R00885, EC 2.7.7.13). Catalysed by mannose-1-phosphate guanylyltransferase / mannose-6-phosphate isomerase: algA.

[Further reactions]
- D-Fructose 6-phosphate => D-Fructose 1,6-bisphosphate. ATP + D-Fructose 6-phosphate <=> ADP + D-Fructose 1,6-bisphosphate (R00756, EC 2.7.1.11). Catalysed by ATP-dependent phosphofructokinase / diphosphate-dependent phosphofructokinase: pfp (clem_10360).
- D-Fructose 6-phosphate <=> D-Fructose 1,6-bisphosphate. Diphosphate + D-Fructose 6-phosphate <=> Orthophosphate + D-Fructose 1,6-bisphosphate (R00764, EC 2.7.1.90). Catalysed by ATP-dependent phosphofructokinase / diphosphate-dependent phosphofructokinase: pfp.
- D-Fructose 1,6-bisphosphate <=> D-Glyceraldehyde 3-phosphate. D-Fructose 1,6-bisphosphate <=> Glycerone phosphate + D-Glyceraldehyde 3-phosphate (R01068, EC 4.1.2.13). Catalysed by fructose-bisphosphate aldolase, class I: fda (clem_12100).
- D-Glyceraldehyde 3-phosphate <=> Glycerone phosphate (R01015, EC 5.3.1.1). Catalysed by triosephosphate isomerase (TIM): tpiA (clem_01425).
- D-Fructose 1-phosphate <=> Glycerone phosphate + D-Glyceraldehyde (R02568, EC 4.1.2.13). Catalysed by fructose-bisphosphate aldolase, class I: fda.

[Modules complete in this genome]
- GDP-Man biosynthesis, Fru-6P => GDP-Man (M01000)
